# Two-component system - Sphingobacterium bambusae
KEGG pathway sbam02020
Organism: Sphingobacterium bambusae (Prokaryotes > Bacteria > Bacteroidota > Sphingobacterium)
Projected from a reference pathway through KEGG orthologs, so not all of it need apply to this organism.
Only part of this genome's gene assignments is listed here.
Class: Environmental Information Processing > Signal transduction

## Genes
* cydB (SCB77_07020): cytochrome bd ubiquinol oxidase subunit II [K00426; EC 7.1.1.7]
* SCB77_07815: protein-glutamate O-methyltransferase CheR [K00575; EC 2.1.1.80]
* SCB77_11980: pectinesterase family protein [K01051; EC 3.1.1.11]
* SCB77_16270: alkaline phosphatase [K01077; EC 3.1.3.1]
* kdpA (SCB77_01250): potassium-transporting ATPase potassium-binding subunit [K01546]
* kdpB (SCB77_01245): potassium-transporting ATPase ATP-binding subunit [K01547; EC 7.2.2.6]
* SCB77_19010: glutamine synthetase III [K01915; EC 6.3.1.2]
* SCB77_12915: polysaccharide biosynthesis/export family protein [K01991]
* SCB77_12985: polysaccharide biosynthesis/export family protein [K01991]
* SCB77_13570: polysaccharide biosynthesis/export family protein [K01991]
* SCB77_20030: PstS family phosphate ABC transporter substrate-binding protein [K02040]
* SCB77_22635: PstS family phosphate ABC transporter substrate-binding protein [K02040]
* dnaA (SCB77_11630): chromosomal replication initiator protein [K02313]
* rpoN (SCB77_00440): RNA polymerase sigma-54 factor [K03092]
* SCB77_00800: chemotaxis protein CheB [K03412; EC 3.1.1.61, 3.5.1.44]
* SCB77_07820: chemotaxis protein CheB [K03412; EC 3.1.1.61, 3.5.1.44]
* dctA (SCB77_00770): C4-dicarboxylate transporter DctA [K11103]
* SCB77_05385: TolC family protein [K12340]
* SCB77_07405: TolC family protein [K12340]
* SCB77_15180: TolC family protein [K12340]
* SCB77_17565: TolC family protein [K12340]
* SCB77_20310: TolC family protein [K12340]
* SCB77_21860: TolC family protein [K12340]
* SCB77_20735: phosphatidylglycerol lysyltransferase domain-containing protein [K14205; EC 2.3.2.3]
* ccoN (SCB77_05980): cytochrome c oxidase cbb3-type subunit I/II [K15862; EC 7.1.1.9]
* SCB77_12920: polysaccharide biosynthesis tyrosine autokinase [K16692; EC 2.7.10.3]
* SCB77_12990: polysaccharide biosynthesis tyrosine autokinase [K16692; EC 2.7.10.3]
* SCB77_13575: polysaccharide biosynthesis tyrosine autokinase [K16692; EC 2.7.10.3]
* SCB77_22995: sigma-70 family RNA polymerase sigma factor [K23514]
* SCB77_09840: low molecular weight protein-tyrosine-phosphatase [K25307; EC 3.1.3.48]
